# Cytoskeleton organisation > cytoskeleton-plasma membrane-cell wall interface > microtubule - plasma membrane linkage regulator (IQD13)

Organism: Triticum aestivum
Source: MapMan bin assignment (PLAZA 5.0)

Genes assigned to this bin (3):
- LOC123062873 (protein IQ-DOMAIN 13)
- LOC123071721 (protein IQ-DOMAIN 13)
- LOC123080064 (protein IQ-DOMAIN 13)

Identifier: 20.6.2
Parent bin: Cytoskeleton organisation > cytoskeleton-plasma membrane-cell wall interface
